Pathway: DNA replication - Dickeya poaceiphila
KEGG pathway dic03030
Organism: Dickeya poaceiphila (Prokaryotes > Bacteria > Enterobacteria > Dickeya)
Projected from a reference pathway through KEGG orthologs, so not all of it need apply to this organism.
Class: Genetic Information Processing > Replication and repair

A complex network of interacting proteins and enzymes is required for DNA replication. Generally, DNA replication follows a multistep enzymatic pathway. At the DNA replication fork, a DNA helicase (DnaB or MCM complex) precedes the DNA synthetic machinery and unwinds the duplex parental DNA in cooperation with the SSB or RPA. On the leading strand, replication occurs continuously in a 5 to 3 direction, whereas on the lagging strand, DNA replication occurs discontinuously by synthesis and joining of short Okazaki fragments. In prokaryotes, the leading strand replication apparatus consists of a DNA polymerase (pol III core), a sliding clamp (beta), and a clamp loader (gamma delta complex). The DNA primase (DnaG) is needed to form RNA primers. Normally, during replication of the lagging-strand DNA template, an RNA primer is removed either by an RNase H or by the 5 to 3 exonuclease activity of DNA pol I, and the DNA ligase joins the Okazaki fragments. In eukaryotes, three DNA polymerases (alpha, delta, and epsilon) have been identified. DNA primase forms a permanent complex with DNA polymerase alpha. PCNA and RFC function as a clamp and a clamp loader. FEN 1 and RNase H1 remove the RNA from the Okazaki fragments and DNA ligase I joins the DNA.

Genes:
Dpoa569_002017: DNA polymerase III subunit theta [K02345; EC 2.7.7.7]
Dpoa569_002870: DNA polymerase III subunit theta [K02345; EC 2.7.7.7]
dnaQ (Dpoa569_000824): DNA polymerase III subunit epsilon [K02342; EC 2.7.7.7]
dnaE (Dpoa569_002779): DNA polymerase III subunit alpha [K02337; EC 2.7.7.7]
Dpoa569_002670: DNA polymerase III subunit gamma/tau [K02343; EC 2.7.7.7]
holB (Dpoa569_001503): DNA polymerase III subunit delta' [K02341; EC 2.7.7.7]
holA (Dpoa569_002590): DNA polymerase III subunit delta [K02340; EC 2.7.7.7]
Dpoa569_003312: DNA polymerase III subunit psi [K02344; EC 2.7.7.7]
Dpoa569_003561: DNA polymerase III subunit chi [K02339; EC 2.7.7.7]
dnaN (Dpoa569_003904): DNA polymerase III subunit beta [K02338; EC 2.7.7.7]
dnaB (Dpoa569_000676): replicative DNA helicase [K02314; EC 5.6.2.3]
dnaB (Dpoa569_002929): replicative DNA helicase [K02314; EC 5.6.2.3]
dnaG (Dpoa569_003356): DNA primase [K02316; EC 2.7.7.101]
Dpoa569_001259: single-stranded DNA-binding protein [K03111]
ssb (Dpoa569_002918): single-stranded DNA-binding protein [K03111]
Dpoa569_000658: single-stranded DNA-binding protein [K03111]
rnhA (Dpoa569_000823): ribonuclease HI [K03469; EC 3.1.26.4]
rnhB (Dpoa569_002780): ribonuclease HII [K03470; EC 3.1.26.4]
polA (Dpoa569_000023): DNA polymerase I [K02335; EC 2.7.7.7]
ligA (Dpoa569_000771): NAD-dependent DNA ligase LigA [K01972; EC 6.5.1.2]
ligB (Dpoa569_000043): NAD-dependent DNA ligase LigB [K01972; EC 6.5.1.2]
